Organism: Mus musculus (translated from human by orthology)

Regulation collected from pathway and interaction resources:
Ar (Androgen receptor) regulates transcription of [this gene product] [HTRIdb; PMID 20610535]
Foxp3 (Forkhead box protein P3) regulates transcription of [this gene product] [HTRIdb; PMID 20554955]
Binding partners, no direction known: 1700030K09Rik [HuRI, IntAct; PMID 32296183]; Atxn1 [HPRD, IntAct, SPIKE; PMID 16713569, 32814053]; C1qtnf2 [HuRI, IntAct; PMID 25416956, 32296183]; Colgalt2 [HuRI, IntAct; PMID 32296183]; Dtx2 [HPRD, HuRI, IntAct, SPIKE; PMID 16189514, 32296183, 16713569]; Hmg20a [HPRD, IntAct, SPIKE; PMID 16189514, 25416956, 16713569]; Krtap10-10 [HuRI, IntAct; PMID 25416956, 32296183]; Krtap10-20 [HuRI, IntAct; PMID 25416956, 32296183]; Krtap10-21 [HuRI, IntAct; PMID 25416956, 32296183]; Krtap10-22 [HuRI, IntAct; PMID 25416956, 32296183]; Krtap10-23 [HuRI, IntAct; PMID 25416956, 32296183]; Krtap10-24 [HuRI, IntAct; PMID 25416956, 32296183]; Krtap10-25 [HuRI, IntAct; PMID 25416956, 32296183]; Krtap10-26 [HuRI, IntAct; PMID 25416956, 32296183]; Krtap10-27 [HuRI, IntAct; PMID 25416956, 32296183]; Krtap10-28 [HuRI, IntAct; PMID 25416956, 32296183]; Krtap10-29 [HuRI, IntAct; PMID 25416956, 32296183]; Krtap10-30 [HuRI, IntAct; PMID 25416956, 32296183]; Krtap10-31 [HuRI, IntAct; PMID 25416956, 32296183]; Krtap10-32 [HuRI, IntAct; PMID 25416956, 32296183]; Krtap10-33 [HuRI, IntAct; PMID 25416956, 32296183]; Krtap10-34 [HuRI, IntAct; PMID 25416956, 32296183]; Krtap10-4 [HuRI, IntAct; PMID 25416956, 32296183]; Litaf [HuRI, IntAct; PMID 32296183]; Mydgf [HuRI, IntAct; PMID 32296183]

Target: Hpcal1
Identifier: P62748
Protein name: Hippocalcin-like protein 1